Vitamin B12 metabolism in Pseudomonas putida DLL E4
Subsystem of AGORA2 Pseudomonas putida DLL E4, a genome-scale metabolic model of Pseudomonas putida DLL E4, version 2.01. It holds 28 reactions and 26 genes.
Reactions are grouped by the subsystem they have in other AGORA2 strains.

- ATP + Cobinamide + H+ <-> Adenosyl cobinamide + triphosphate(5-) in the cytoplasm. Cobinamide adenyltransferase (EC 2.5.1.17), encoded by Pseudomonas_putida_DLL_E4__.RAST.CDS.1294 or Pseudomonas_putida_DLL_E4__.RAST.CDS.1682.
- Adenosyl cobinamide + ATP -> Adenosyl cobinamide phosphate + ADP + H+ in the cytoplasm. Adenosyl cobinamide kinase (EC 2.7.1.156), encoded by Pseudomonas_putida_DLL_E4__.RAST.CDS.1688 or Pseudomonas_putida_DLL_E4__.RAST.CDS.1300.
- Adenosyl cobinamide phosphate + GTP + H+ -> Adenosine-GDP-cobinamide + Diphosphate in the cytoplasm. Adenosyl cobinamide phosphate guanyltransferase (EC 2.7.1.156), encoded by Pseudomonas_putida_DLL_E4__.RAST.CDS.1300 or Pseudomonas_putida_DLL_E4__.RAST.CDS.1688.
- Adenosine-GDP-cobinamide + N1-(alpha-D-ribosyl)-5,6-dimethylbenzimidazole -> Adenosylcobalamin + GMP + H+ in the cytoplasm. Adenosylcobalamin 5-phosphate synthase (EC 3.1.3.73), encoded by Pseudomonas_putida_DLL_E4__.RAST.CDS.1691 or Pseudomonas_putida_DLL_E4__.RAST.CDS.1303.
- Adenosyl cobinamide + GTP -> Adenosyl cobinamide phosphate + GDP + H+ in the cytoplasm. Adenosyl cobinamide kinase (GTP) (EC 2.7.1.156), encoded by Pseudomonas_putida_DLL_E4__.RAST.CDS.1300 or Pseudomonas_putida_DLL_E4__.RAST.CDS.1688.
- S-Adenosyl-L-methionine + cobalt-precorrin 2 -> S-Adenosyl-L-homocysteine + cobalt-precorrin 3 + H+ in the cytoplasm. precorrin-2 C20-methyltransferase (EC 2.1.1.130), encoded by Pseudomonas_putida_DLL_E4__.RAST.CDS.5338.
- S-Adenosyl-L-methionine + Precorrin 1 <-> S-Adenosyl-L-homocysteine + dihydrosirohydrochlorin in the cytoplasm. S adenosyl L methionine precorrin 1 C methyltransferase, encoded by Pseudomonas_putida_DLL_E4__.RAST.CDS.4070 or Pseudomonas_putida_DLL_E4__.RAST.CDS.2035.
- S-Adenosyl-L-methionine + Uroporphyrinogen III <-> S-Adenosyl-L-homocysteine + H+ + Precorrin 1 in the cytoplasm. S adenosyl L methionine uroporphyrinogen III C methyltransferase, encoded by Pseudomonas_putida_DLL_E4__.RAST.CDS.4070 or Pseudomonas_putida_DLL_E4__.RAST.CDS.2035.
- S-Adenosyl-L-methionine + dihydrosirohydrochlorin -> S-Adenosyl-L-homocysteine + H+ + Precorrin 3 A in the cytoplasm. precorrin-2 C20-methyltransferase (EC 2.1.1.130), encoded by Pseudomonas_putida_DLL_E4__.RAST.CDS.5338.
- H+ + 0.5 O2 + Precorrin 3 A -> Precorrin 3B in the cytoplasm. Cobalamin biosynthesis protein CobG (EC 1.14.13.83), encoded by Pseudomonas_putida_DLL_E4__.RAST.CDS.5340.
- S-Adenosyl-L-methionine + Precorrin 3B -> S-Adenosyl-L-homocysteine + 3 H+ + Precorrin 4 in the cytoplasm. precorrin-3B C17-methyltransferase (EC 2.1.1.131), encoded by Pseudomonas_putida_DLL_E4__.RAST.CDS.5337.
- S-Adenosyl-L-methionine + Precorrin 4 -> S-Adenosyl-L-homocysteine + H+ + Precorrin 5 in the cytoplasm. precorrin-4 C11-methyltransferase (EC 2.1.1.133), encoded by Pseudomonas_putida_DLL_E4__.RAST.CDS.3312.
- S-Adenosyl-L-methionine + H2O + Precorrin 5 -> Acetate + S-Adenosyl-L-homocysteine + H+ + Precorrin 6A in the cytoplasm. Precorrin 5 <=> Precorrin 6X (EC 2.1.1.152), encoded by Pseudomonas_putida_DLL_E4__.RAST.CDS.3861.
- dihydrosirohydrochlorin + NAD+ -> H+ + NADH + sirohydrochlorin in the cytoplasm. sirohydrochlorin dehydrogenase (NAD) (EC 1.3.1.76, 2.1.1.107), no gene assigned.
- Fe2+ + sirohydrochlorin -> 3 H+ + Siroheme in the cytoplasm. sirohydrochlorin ferrochelatase (EC 2.1.1.107, 1.3.1.76, 4.99.1.4), encoded by Pseudomonas_putida_DLL_E4__.RAST.CDS.4070.
- S-Adenosyl-L-methionine + cobalt-precorrin 3 -> S-Adenosyl-L-homocysteine + cobalt-precorrin 4 in the cytoplasm. precorrin-3B C17-methyltransferase (EC 2.1.1.131), encoded by Pseudomonas_putida_DLL_E4__.RAST.CDS.5337.
- S-Adenosyl-L-methionine + cobalt-precorrin 4 -> S-Adenosyl-L-homocysteine + cobalt-precorrin 5 + H+ in the cytoplasm. precorrin-4 C11-methyltransferase (EC 2.1.1.133), encoded by Pseudomonas_putida_DLL_E4__.RAST.CDS.3312.
- cobalt-precorrin 8 <-> Cobyrinate in the cytoplasm. precorrin-8X methylmutase (EC 5.4.1.2), encoded by Pseudomonas_putida_DLL_E4__.RAST.CDS.5339.
- 2 S-Adenosyl-L-methionine + Coproporphyrinogen III -> 2 CO2 + 2 5-Deoxyadenosine + 2 L-methionine + Protoporphyrinogen IX in the cytoplasm. Oxygen Independent coproporphyrinogen-III oxidase (EC 1.3.99.22), encoded by Pseudomonas_putida_DLL_E4__.RAST.CDS.2316 or Pseudomonas_putida_DLL_E4__.RAST.CDS.4322.
- 3 Fumarate + Protoporphyrinogen IX -> Protoporphyrin + 3 Succinate in the cytoplasm. protoporphyrinogen oxidase (anaerobic) (EC 1.3.3.4), no gene assigned.
- 2 Cob(II)yrinate a,c diamide + NADH -> 2 Cob(I)yrinate a,c diamide + H+ + NAD+ in the cytoplasm. cob(II)yrinic acid a,c-diamide reductase (EC 1.16.8.1), encoded by Pseudomonas_putida_DLL_E4__.RAST.CDS.1684 or Pseudomonas_putida_DLL_E4__.RAST.CDS.1296.
- ATP + Cob(I)yrinate a,c diamide + H+ -> Adenosyl cobyrinate diamide + triphosphate(5-) in the cytoplasm. cob(I)yrinic acid a,c-diamide adenosyltransferase (EC 2.5.1.17), encoded by Pseudomonas_putida_DLL_E4__.RAST.CDS.1682 or Pseudomonas_putida_DLL_E4__.RAST.CDS.1294.
- Adenosyl cobyrinate diamide + 4 ATP + 4 L-glutamine + 4 H2O -> adenosyl-cobyric acid + 4 ADP + 4 L-glutamate + 4 H+ + 4 phosphate in the cytoplasm. adenosylcobyric acid synthase (glutamine-hydrolysing) (EC 6.3.5.10), encoded by Pseudomonas_putida_DLL_E4__.RAST.CDS.1299 or Pseudomonas_putida_DLL_E4__.RAST.CDS.1687.
- adenosyl-cobyric acid + 1-Aminopropan-2-ol + ATP -> Adenosyl cobinamide + ADP + H+ + phosphate in the cytoplasm. adenosylcobinamide-phosphate synthase (EC 6.3.1.10), encoded by Pseudomonas_putida_DLL_E4__.RAST.CDS.1685 or Pseudomonas_putida_DLL_E4__.RAST.CDS.1297.
- adenosyl-cobyric acid + D-1-Aminopropan-2-ol O-phosphate + ATP -> Adenosyl cobinamide phosphate + ADP + H+ + phosphate in the cytoplasm. adenosylcobinamide-phosphate synthase (EC 6.3.1.10), encoded by Pseudomonas_putida_DLL_E4__.RAST.CDS.1297 or Pseudomonas_putida_DLL_E4__.RAST.CDS.1685.
- H+ + Precorrin 8 -> Hydrogenobyrinate in the cytoplasm. precorrin-8X methylmutase (EC 5.4.1.2), encoded by Pseudomonas_putida_DLL_E4__.RAST.CDS.5339.
- N1-(5-Phospho-alpha-D-ribosyl)-5,6-dimethylbenzimidazole + H2O -> phosphate + N1-(alpha-D-ribosyl)-5,6-dimethylbenzimidazole in the cytoplasm. alpha-ribazole 5-phosphate phosphatase (EC 3.1.3.-), encoded by Pseudomonas_putida_DLL_E4__.RAST.CDS.1690 or Pseudomonas_putida_DLL_E4__.RAST.CDS.1302.
- H+ + L-Threonine O-3-phosphate -> D-1-Aminopropan-2-ol O-phosphate + CO2 in the cytoplasm. threonine-phosphate decarboxylase (EC 4.1.1.81), encoded by Pseudomonas_putida_DLL_E4__.RAST.CDS.1686 or Pseudomonas_putida_DLL_E4__.RAST.CDS.1298.